Organism: Magnolia biondii
Source: MapMan bin assignment (PLAZA 5.0)

Genes assigned to this bin (1):
- MBI18_g25519_MAGBIO

MapMan bin: Protein homeostasis > proteolysis > serine-type peptidase activities > S8-class protease (subtilisin) families > protease (SBT6.2)
Identifier: 19.4.2.1.7
Parent bin: Protein homeostasis > proteolysis > serine-type peptidase activities > S8-class protease (subtilisin) families
